Organism: Candida tropicalis MYA-3404. Proteins placed by automatic annotation (unreviewed entries).

Sub-pathway: D-ribose 5-phosphate from beta-D-ribopyranose
Step 2 of 2: ribokinase (EC 2.7.1.15). Genes: RBK1 (CTRG_03290, C5MB48)
  D-ribose + ATP = D-ribose 5-phosphate + ADP + H(+) [RHEA:13697]

Pathway: D-ribose degradation (carbohydrate metabolism) in Candida tropicalis MYA-3404.
